Organism: Pusillimonas minor. Proteins placed by automatic annotation (unreviewed entries).

Sub-pathway: L-homocysteine from S-adenosyl-L-homocysteine
Step 1 of 1: adenosylhomocysteinase (EC 3.13.2.1). Genes: ahcY (GTU67_02905, A0A842HNL4)
  S-adenosyl-L-homocysteine + H2O = L-homocysteine + adenosine [RHEA:21708]

Pathway: L-homocysteine biosynthesis (amino-acid biosynthesis) in Pusillimonas minor.
